# Protein biosynthesis > ribosome biogenesis > large ribosomal subunit (LSU) > LSU processome > pre-60S ribosomal subunit nuclear export > export factor (Bud20)

Organism: Chenopodium quinoa
Source: MapMan bin assignment (MapMan store resource 546)

Genes assigned to this bin (2):
- aur62040339-ra
- aur62042508-ra

Identifier: 17.1.2.2.2.3
Parent bin: Protein biosynthesis > ribosome biogenesis > large ribosomal subunit (LSU) > LSU processome > pre-60S ribosomal subunit nuclear export
